DTTP biosynthesis in Streptomyces regalis

Class: Pyrimidine metabolism. Proteins placed by automatic annotation (unreviewed entries).

Member: thymidylate synthase (FAD) (EC 2.1.1.148). Genes: thyX (ADL12_13280, A0A0X3V723)
  dUMP + (6R)-5,10-methylene-5,6,7,8-tetrahydrofolate + NADPH + H(+) = dTMP + (6S)-5,6,7,8-tetrahydrofolate + NADP(+) [RHEA:29043]
